A KEGG organism pathway
Organism: Paenibacillus graminis (Prokaryotes > Bacteria > Bacilli > Paenibacillus)
The steps and any description are KEGG's general ones. This genome's genes are matched to them by orthology.

[Genes]
PGRAT_25385: single-stranded DNA exonuclease [K07462; EC 3.1.-.-]
PGRAT_32420: single-stranded DNA-binding protein [K03111]
PGRAT_00020: recombinase RecF [K03629]
PGRAT_24820: DNA recombination protein RecO [K03584]
PGRAT_00635: recombinase RecR [K06187]
PGRAT_18240: recombinase RecA [K03553]
PGRAT_10905: DNA polymerase I [K02335; EC 2.7.7.7]
PGRAT_25480: ATP-dependent DNA helicase RuvA [K03550]
PGRAT_25475: ATP-dependent DNA helicase RuvB [K03551; EC 5.6.2.4]
PGRAT_25485: Holliday junction resolvase [K01159; EC 3.1.21.10]
PGRAT_13570: ATP-dependent DNA helicase [K03655; EC 5.6.2.4]
PGRAT_10760: DNA polymerase III subunit alpha [K02337; EC 2.7.7.7]
polC (PGRAT_18420): DNA polymerase III PolC [K03763; EC 2.7.7.7]
PGRAT_00010: DNA polymerase III subunit beta [K02338; EC 2.7.7.7]
PGRAT_24245: hypothetical protein [K02338; EC 2.7.7.7]
PGRAT_00625: DNA polymerase III subunit gamma/tau [K02343; EC 2.7.7.7]
PGRAT_25170: DNA polymerase III subunit delta [K02340; EC 2.7.7.7]
PGRAT_00100: ATPase [K02341; EC 2.7.7.7]
PGRAT_07775: DNA polymerase III subunit epsilon [K02342; EC 2.7.7.7]
PGRAT_12015: DNA polymerase III subunit epsilon [K02342; EC 2.7.7.7]
PGRAT_13505: primosomal protein DnaI [K04066; EC 5.6.2.4]

Name of this pathway: Homologous recombination - Paenibacillus graminis
KEGG pathway pgm03440
Class: Genetic Information Processing > Replication and repair
